Organism: Triticum aestivum
Source: MapMan bin assignment (PLAZA 5.0)

Writer component BMI1 (12):
LOC123102307, LOC123110492, LOC123113704, LOC123122781, LOC123119492, LOC123123229, LOC123105430, LOC123122754, LOC123104976, LOC123113263, LOC123113246, LOC123104945

Writer component RING1 (6):
LOC123061139, LOC123062299, LOC123071060, LOC123079431, LOC123138311, LOC123182491

Component LHP1 (3):
LOC123165199, LOC123156764, LOC123147798

LHP1-regulatory component ELP1 (3):
LOC123111540, LOC123103346, LOC123120808

MapMan bin: Chromatin organisation > post-translational histone modification > PRC1 bifunctional histone ubiquitination and methylation reader complex > core components
Identifier: 12.3.6.1
Parent bin: Chromatin organisation > post-translational histone modification > PRC1 bifunctional histone ubiquitination and methylation reader complex
Child terms with annotated genes: Chromatin organisation > post-translational histone modification > PRC1 bifunctional histone ubiquitination and methylation reader complex > core components > modification writer component BMI1 (12); Chromatin organisation > post-translational histone modification > PRC1 bifunctional histone ubiquitination and methylation reader complex > core components > modification writer component RING1 (6); Chromatin organisation > post-translational histone modification > PRC1 bifunctional histone ubiquitination and methylation reader complex > core components > modification reader component LHP1 (3); Chromatin organisation > post-translational histone modification > PRC1 bifunctional histone ubiquitination and methylation reader complex > core components > LHP1-regulatory component ELP1 (3)
